Organism: Basidiobolus meristosporus CBS 931.73. Proteins placed by automatic annotation (unreviewed entries).

Member: 2-(3-amino-3-carboxypropyl)histidine synthase (EC 2.5.1.108). Genes: K493DRAFT_233793 (A0A1Y1XVR1)
  L-histidyl-[translation elongation factor 2] + S-adenosyl-L-methionine = 2-[(3S)-amino-3-carboxypropyl]-L-histidyl-[translation elongation factor 2] + S-methyl-5'-thioadenosine + H(+) [RHEA:36783]
Member: diphthine methyl ester synthase (EC 2.1.1.314). Genes: K493DRAFT_311307 (A0A1Y1Z436)
  2-[(3S)-amino-3-carboxypropyl]-L-histidyl-[translation elongation factor 2] + 4 S-adenosyl-L-methionine = diphthine methyl ester-[translation elongation factor 2] + 4 S-adenosyl-L-homocysteine + 3 H(+) [RHEA:42652]
Member. Genes: K493DRAFT_311273 (A0A1Y1Z367)
  [3Fe-4S](1+)-[protein] + Fe(2+)-[Dph3] = [3Fe-4S](0)-[protein] + Fe(3+)-[Dph3] [RHEA:71235]
  2 [3Fe-4S](0)-[protein] + 2 Fe(2+)-[Dph3] + NADH = 2 [4Fe-4S](1+)-[protein] + 2 [Dph3] + NAD(+) + H(+) [RHEA:71239]
Other members. Genes: K493DRAFT_338571 (A0A1Y1Y4J6), K493DRAFT_332645 (A0A1Y1ZBR1)

Pathway: peptidyl-diphthamide biosynthesis (protein modification) in Basidiobolus meristosporus CBS 931.73.
